Pathway: Sulfur metabolism - Desulfitobacterium elongatum NIT-TF6
KEGG pathway delo00920
Organism: Desulfitobacterium elongatum NIT-TF6
Derived from the reference map by orthology, which does not show that the pathway is active here.
Only part of this genome's gene assignments is listed here.
Class: Metabolism > Energy metabolism

Sulfur is an essential element for life and the metabolism of organic sulfur compounds plays an important role in the global sulfur cycle. Sulfur occurs in various oxidation states ranging from +6 in sulfate to -2 in sulfide (H2S). Sulfate reduction can occur in both an energy consuming assimilatory pathway and an energy producing dissimilatory pathway. The assimilatory pathway, which is found in a wide range of organisms, produces reduced sulfur compounds for the biosynthesis of S-containing amino acids and does not lead to direct excretion of sulfide. In the dissimilatory pathway, which is restricted to obligatory anaerobic bacterial and archaeal lineages, sulfate (or sulfur) is the terminal electron acceptor of the respiratory chain producing large quantities of inorganic sulfide. Both pathways start from the activation of sulfate by reaction with ATP to form adenylyl sulfate (APS). In the assimilatory pathway APS is converted to 3'-phosphoadenylyl sulfate (PAPS) and then reduced to sulfite, and sulfite is further reduced to sulfide by the assimilatory sulfite reductase. In the dissimilatory pathway APS is directly reduced to sulfite, and sulfite is further reduced to sulfide by the dissimilatory sulfite reductase. The capacity for oxidation of sulfur is quite widespread among bacteria and archaea, comprising phototrophs and chemolithoautotrophs. The SOX (sulfur-oxidation) system is a well-known sulfur oxidation pathway and is found in both photosynthetic and non-photosynthetic sulfur-oxidizing bacteria. Green sulfur bacteria and purple sulfur bacteria carry out anoxygenic photosynthesis with reduced sulfur compounds such as sulfide and elemental sulfur, as well as thiosulfate (in some species with the SOX system), as the electron donor for photoautotrophic growth. In some chemolithoautotrophic sulfur oxidizers (such as Thiobacillus denitrificans), it has been suggested that dissimilatory sulfur reduction enzymes operate in the reverse direction, forming a sulfur oxidation pathway from sulfite to APS and then to sulfate.

Reactions:
Sulfite <=> Protein-trisulfide. Protein-trisulfide + NAD+ + 3 H2O <=> Protein dithiol + Sulfite + NADH + H+ (R00861, EC 1.8.1.22). Catalysed by dissimilatory sulfite reductase alpha subunit: dsrA (DESULF6_43040).
Trithionate + HO- + NAD+ + 2 H2O <=> 3 HSO3- + NADH + H+ (R00295, EC 1.8.1.22). Catalysed by dissimilatory sulfite reductase alpha subunit: dsrA.
